Organism: Triticum turgidum
Source: MapMan bin assignment (PLAZA 5.0)

Genes assigned to this bin (2):
- TRITD2Bv1G212650
- TRITD2Av1G250540

MapMan bin: DNA damage response > nonhomologous end-joining (NHEJ) repair > LIG4-XRCC4 ligase complex > DNA ligase component LIG4
Identifier: 14.4.3.1
Parent bin: DNA damage response > nonhomologous end-joining (NHEJ) repair > LIG4-XRCC4 ligase complex
